A KEGG organism pathway
Organism: Actinomycetospora sp. NBC_00405 (Prokaryotes > Bacteria > Actinomycetota > Actinomycetospora)
Projected from a reference pathway through KEGG orthologs, so not all of it need apply to this organism.

[Reactions]
  3-Hydroxy-3-(4-methylpent-3-en-1-yl)glutaryl-CoA => 7-Methyl-3-oxo-6-octenoyl-CoA. 3-Hydroxy-3-(4-methylpent-3-en-1-yl)glutaryl-CoA <=> 7-Methyl-3-oxo-6-octenoyl-CoA + Acetate (R08090, EC 4.1.3.4). Catalysed by hydroxymethylglutaryl-CoA lyase: OG774_17750.
  7-Methyl-3-oxo-6-octenoyl-CoA => 5-Methylhex-4-enoyl-CoA. 7-Methyl-3-oxo-6-octenoyl-CoA + CoA <=> 5-Methylhex-4-enoyl-CoA + Acetyl-CoA (R08091, EC 2.3.1.16). Catalysed by acetyl-CoA acyltransferase: OG774_14245.
  (2E)-5-Methylhexa-2,4-dienoyl-CoA => 3-Hydroxy-5-methylhex-4-enoyl-CoA. (2E)-5-Methylhexa-2,4-dienoyl-CoA + H2O <=> 3-Hydroxy-5-methylhex-4-enoyl-CoA (R08093, EC 4.2.1.17). Catalysed by enoyl-CoA hydratase: OG774_11580, OG774_24190; 3-hydroxyacyl-CoA dehydrogenase / enoyl-CoA hydratase / 3-hydroxybutyryl-CoA epimerase: OG774_24305.
  3-Hydroxy-5-methylhex-4-enoyl-CoA => 5-Methyl-3-oxo-4-hexenoyl-CoA. 3-Hydroxy-5-methylhex-4-enoyl-CoA + NAD+ <=> 5-Methyl-3-oxo-4-hexenoyl-CoA + NADH + H+ (R08094, EC 1.1.1.35). Catalysed by 3-hydroxyacyl-CoA dehydrogenase / enoyl-CoA hydratase / 3-hydroxybutyryl-CoA epimerase: OG774_24305.
  5-Methyl-3-oxo-4-hexenoyl-CoA => 3-Methylcrotonyl-CoA. 5-Methyl-3-oxo-4-hexenoyl-CoA + CoA <=> 3-Methylcrotonyl-CoA + Acetyl-CoA (R08095, EC 2.3.1.16). Catalysed by acetyl-CoA acyltransferase: OG774_14245.
  cis-2-Methyl-5-isopropylhexa-2,5-dienoyl-CoA => 3-Hydroxy-2,6-dimethyl-5-methylene-heptanoyl-CoA. cis-2-Methyl-5-isopropylhexa-2,5-dienoyl-CoA + H2O <=> 3-Hydroxy-2,6-dimethyl-5-methylene-heptanoyl-CoA (R06411, EC 4.2.1.17). Catalysed by enoyl-CoA hydratase: OG774_11580, OG774_24190; 3-hydroxyacyl-CoA dehydrogenase / enoyl-CoA hydratase / 3-hydroxybutyryl-CoA epimerase: OG774_24305.
  trans-2-Methyl-5-isopropylhexa-2,5-dienoyl-CoA => 3-Hydroxy-2,6-dimethyl-5-methylene-heptanoyl-CoA. trans-2-Methyl-5-isopropylhexa-2,5-dienoyl-CoA + H2O <=> 3-Hydroxy-2,6-dimethyl-5-methylene-heptanoyl-CoA (R06412, EC 4.2.1.17). Catalysed by enoyl-CoA hydratase: OG774_11580, OG774_24190; 3-hydroxyacyl-CoA dehydrogenase / enoyl-CoA hydratase / 3-hydroxybutyryl-CoA epimerase: OG774_24305.
  Citronellyl-CoA => Geranoyl-CoA. Citronellyl-CoA + Acceptor <=> Geranoyl-CoA + Reduced acceptor (R08089, EC 1.3.99.-). Catalysed by citronellyl-CoA dehydrogenase: OG774_23305.

This pathway is Pinene, camphor and geraniol degradation - Actinomycetospora sp. NBC_00405.
KEGG pathway acty00907
Class: Metabolism > Metabolism of terpenoids and polyketides
